Organism: Pseudohongiella acticola. Proteins placed by automatic annotation (unreviewed entries).

Member: glucosamine-1-phosphate N-acetyltransferase (EC 2.3.1.157); UDP-N-acetylglucosamine diphosphorylase (EC 2.7.7.23). Genes: glmU (PHACT_09040, A0A1E8CLI1)
  alpha-D-glucosamine 1-phosphate + acetyl-CoA = N-acetyl-alpha-D-glucosamine 1-phosphate + CoA + H(+) [RHEA:13725]
  N-acetyl-alpha-D-glucosamine 1-phosphate + UTP + H(+) = UDP-N-acetyl-alpha-D-glucosamine + diphosphate [RHEA:13509]
Member: UDP-3-O-(3-hydroxymyristoyl)glucosamine N-acyltransferase (EC 2.3.1.191). Genes: lpxD (PHACT_00340, A0A1E8CH86)
  a UDP-3-O-[(3R)-3-hydroxyacyl]-alpha-D-glucosamine + a (3R)-hydroxyacyl-[ACP] = a UDP-2-N,3-O-bis[(3R)-3-hydroxyacyl]-alpha-D-glucosamine + holo-[ACP] + H(+) [RHEA:53836]
Member: lipid-A-disaccharide synthase (EC 2.4.1.182). Genes: lpxB (PHACT_00355, A0A1E8CHK9)
  a lipid X + a UDP-2-N,3-O-bis[(3R)-3-hydroxyacyl]-alpha-D-glucosamine = a lipid A disaccharide + UDP + H(+) [RHEA:67828]

Pathway: LPS lipid A biosynthesis (bacterial outer membrane biogenesis) in Pseudohongiella acticola.
